L-histidine biosynthesis in Aphanomyces euteiches

Class: Amino-acid biosynthesis. Proteins placed by automatic annotation (unreviewed entries).

Sub-pathway: L-histidine from 5-phospho-alpha-D-ribose 1-diphosphate
Step 1 of 9: ATP phosphoribosyltransferase (EC 2.4.2.17). Genes: Ae201684_004136 (A0A6G0XJQ8)
  1-(5-phospho-beta-D-ribosyl)-ATP + diphosphate = 5-phospho-alpha-D-ribose 1-diphosphate + ATP [RHEA:18473]
Step 3 of 9: phosphoribosyl-AMP cyclohydrolase (EC 3.5.4.19); phosphoribosyl-ATP diphosphatase (EC 3.6.1.31). Genes: Ae201684_013088 (A0A6G0WPR5)
  1-(5-phospho-beta-D-ribosyl)-5'-AMP + H2O = 1-(5-phospho-beta-D-ribosyl)-5-[(5-phospho-beta-D-ribosylamino)methylideneamino]imidazole-4-carboxamide [RHEA:20049]
  1-(5-phospho-beta-D-ribosyl)-ATP + H2O = 1-(5-phospho-beta-D-ribosyl)-5'-AMP + diphosphate + H(+) [RHEA:22828]
Step 5 of 9: imidazole glycerol-phosphate synthase (EC 4.3.2.10); glutaminase (EC 3.5.1.2). Genes: Ae201684_002161 (A0A6G0XRB9)
  5-[(5-phospho-1-deoxy-D-ribulos-1-ylimino)methylamino]-1-(5-phospho-beta-D-ribosyl)imidazole-4-carboxamide + L-glutamine = D-erythro-1-(imidazol-4-yl)glycerol 3-phosphate + 5-amino-1-(5-phospho-beta-D-ribosyl)imidazole-4-carboxamide + L-glutamate + H(+) [RHEA:24793]
  L-glutamine + H2O = L-glutamate + NH4(+) [RHEA:15889]
Step 6 of 9: imidazoleglycerol-phosphate dehydratase (EC 4.2.1.19). Genes: Ae201684_016115 (A0A6G0WDC9)
  D-erythro-1-(imidazol-4-yl)glycerol 3-phosphate = 3-(imidazol-4-yl)-2-oxopropyl phosphate + H2O [RHEA:11040]

Not placed at a step:
Other members. Genes: Ae201684_010358 (A0A6G0WYJ1)
